Organism: Selaginella moellendorffii
Source: MapMan bin assignment (PLAZA 5.0)

Genes assigned to this bin (2):
- SMO347G0466
- SMO235G0070

MapMan bin: DNA damage response > DNA repair polymerase activities > DNA polymerase (REV1)
Identifier: 14.2.5
Parent bin: DNA damage response > DNA repair polymerase activities
